Organism: Marchantia polymorpha
Source: MapMan bin assignment (MapMan store resource 538)

Genes assigned to this bin (3):
- mapoly0013s0048
- mapoly0026s0138
- mapoly0043s0128

MapMan bin: Chromatin organisation > chromatin structure > DNA bending > architectural protein (HMG-B)
Identifier: 12.1.3.1
Parent bin: Chromatin organisation > chromatin structure > DNA bending
